A KEGG organism pathway
Organism: Falco rusticolus (gyrfalcon) (Eukaryotes > Animals > Birds > Falconiformes)
Derived from the reference map by orthology, which does not show that the pathway is active here.
Only part of this genome's gene assignments is listed here.

## Genes
  TFRC (119156637): transferrin receptor [K06503]
  LAMP1 (119142653): lysosomal-associated membrane protein 1/2 [K06528]
  LAMP2 (119157292): lysosomal-associated membrane protein 1/2 [K06528]
  119156976: C-type lectin domain family 4 member L/M [K06563]
  MYH11 (119147100): myosin heavy chain 9/10/11/14 [K10352]
  MYH9 (119148134): myosin heavy chain 9/10/11/14 [K10352]
  MYH10 (119157937): myosin heavy chain 9/10/11/14 [K10352]
  PCDH9 (119143298): protocadherin delta 1 [K16498]
  PCDH20 (119143823): protocadherin delta 1 [K16498]
  PCDH7 (119149559): protocadherin delta 1 [K16498]
  PCDH1 (119152195): protocadherin delta 1 [K16498]
  PCDH11X (119157492): protocadherin delta 1 [K16498]

This pathway is Virion - Lassa virus and SFTS virus - Falco rusticolus (gyrfalcon).
KEGG pathway frs03273
Class: Genetic Information Processing > Information processing in viruses
